Organism: Syntrophotalea carbinolica DSM 2380, genome GCF_000012885.1 (Thermodesulfobacteriota); 45 of 67 orthologous groups of one pathway present.

- DusA, tRNA-dihydrouridine synthase (COG0042; EC 1.3.1.91): PCAR_RS05345 (WP_011340626.1, 325 aa), PCAR_RS10980 (WP_148204335.1, 323 aa)
- MiaA, tRNA A37 N6-isopentenylltransferase MiaA (COG0324; EC 2.5.1.75): PCAR_RS07360 (WP_011341029.1, 314 aa), PCAR_RS16745 (WP_011342895.1, 298 aa)
- MiaB, tRNA A37 methylthiotransferase MiaB (COG0621; EC 2.8.4.3): PCAR_RS00730 (WP_281047804.1, 449 aa), PCAR_RS06895 (WP_011340937.1, 438 aa), PCAR_RS10285 (WP_011341600.1, 432 aa)
- TsaB, tRNA A37 threonylcarbamoyladenosine modification protein TsaB (COG1214): PCAR_RS10570 (WP_011341659.1, 233 aa)
- TsaC, tRNA A37 threonylcarbamoyladenosine synthetase subunit TsaC/SUA5/YrdC (COG0009; EC 2.7.7.87): PCAR_RS08735 (WP_011341292.1, 204 aa)
- TsaD, tRNA A37 threonylcarbamoyltransferase TsaD (COG0533; EC 2.3.1.234): PCAR_RS10250 (WP_011341593.1, 342 aa)
- TsaE, tRNA A37 threonylcarbamoyladenosine biosynthesis protein TsaE (COG0802): PCAR_RS05845 (WP_011340724.1, 160 aa)
- TcdA, tRNA A37 threonylcarbamoyladenosine dehydratase (COG1179): PCAR_RS03805 (WP_011340311.1, 268 aa), PCAR_RS16280 (WP_011342802.1, 252 aa)
- Bud32, tRNA A37 threonylcarbamoyltransferase component Bud32 (COG3642): PCAR_RS07175 (WP_011340992.1, 466 aa), PCAR_RS07180 (WP_011340993.1, 252 aa), PCAR_RS07210 (WP_011340999.1, 278 aa)
- TrmB, tRNA G46 N7-methylase TrmB (COG0220; EC 2.1.1.33): PCAR_RS04580 (WP_011340464.1, 232 aa)
- TrmD, tRNA G37 N-methylase TrmD (COG0336; EC 2.1.1.228): PCAR_RS12160 (WP_011341975.1, 247 aa)
- MnmA, tRNA U34 2-thiouridine synthase MnmA/TrmU, contains the PP-loop ATPase domain (COG0482; EC 2.8.1.13): PCAR_RS10290 (WP_011341601.1, 352 aa), PCAR_RS15030 (WP_011342549.1, 325 aa)
- MnmE, tRNA U34 5-carboxymethylaminomethyl modifying GTPase MnmE/TrmE (COG0486): PCAR_RS16975 (WP_011342933.1, 461 aa)
- MnmG, tRNA U34 5-carboxymethylaminomethyl modifying enzyme MnmG/GidA (COG0445): PCAR_RS16970 (WP_011342932.1, 619 aa)
- PcnB, tRNA nucleotidyltransferase/poly(A) polymerase (COG0617; EC 2.7.7.72): PCAR_RS07320 (WP_011341021.1, 888 aa), PCAR_RS08245 (WP_011341198.1, 190 aa), PCAR_RS09155 (WP_011341378.1, 438 aa), PCAR_RS16750 (WP_245523299.1, 434 aa)
- QueA, S-adenosylmethionine:tRNA-ribosyltransferase-isomerase (queuine synthetase) (COG0809; EC 2.4.99.17): PCAR_RS10480 (WP_011341640.1, 343 aa)
- QueC, 7-cyano-7-deazaguanine synthase (queuosine biosynthesis) (COG0603; EC 6.3.4.20): PCAR_RS16120 (WP_011342769.1, 230 aa)
- QueD, 6-pyruvoyl-tetrahydropterin synthase (COG0720; EC 4.1.2.50): PCAR_RS09145 (WP_011341376.1, 122 aa)
- QueE, 7-carboxy-7-deazaguanine synthase NrdG/QueE (COG0602; EC:4.3.99.3): PCAR_RS09140 (WP_011341375.1, 253 aa)
- Gcd14, tRNA A58 N-methylase Trm61 (COG2519; EC 2.1.1.220): PCAR_RS16460 (WP_011342840.1, 248 aa)
- SelU, tRNA 2-selenouridine synthase SelU, contains rhodanese domain (COG2603; EC 2.5.1.-): PCAR_RS02030 (WP_011339948.1, 344 aa)
- SpoU, tRNA G18 (ribose-2'-O)-methylase SpoU (COG0566; EC 2.1.1.34): PCAR_RS04180 (WP_011340387.1, 246 aa)
- TadA, tRNA(Arg) A34 adenosine deaminase TadA (COG0590; EC 3.5.4.33): PCAR_RS02200 (WP_011339983.1, 221 aa), PCAR_RS04055 (WP_011340362.1, 193 aa), PCAR_RS18230 (WP_041531511.1, 169 aa)
- Tan1, tRNA(Ser,Leu) C12 N-acetylase TAN1, contains THUMP domain (COG1818): PCAR_RS00945 (WP_011339726.1, 179 aa)
- RluF, tRNA(Tyr)-35 pseudouridylate synthase RluF (COG1187): PCAR_RS07340 (WP_011341025.1, 236 aa)
- Tgt, Queuine/archaeosine tRNA-ribosyltransferase (COG0343; EC 2.4.2.29): PCAR_RS06975 (WP_011340951.1, 369 aa), PCAR_RS10475 (WP_011341639.1, 376 aa)
- TiaS, tRNA(Ile2) C34 agmatinyltransferase TiaS (COG1571; EC 6.3.4.22): PCAR_RS13090 (WP_011342158.1, 246 aa)
- TilS, tRNA(Ile)-lysidine synthase TilS/MesJ or tRNA-C32 2-thiocytidine synthase TtcA (COG0037; EC 6.3.4.19;EC 2.8.1.-): PCAR_RS04110 (WP_011340373.1, 259 aa), PCAR_RS05800 (WP_011340715.1, 458 aa)
- TmcAL, tRNA(Met) C34-N4-acetylcytidine synthase TmcAL (COG1323; EC 6.3.4.-): PCAR_RS12460 (WP_011342038.1, 419 aa)
- Trm4, tRNA-C34 or C48 C5-methylase Trm4/Trm9 (COG0144; EC:2.1.1.229;EC 2.1.1.-): PCAR_RS01840 (WP_011339907.1, 451 aa)
- TrmA, tRNA/tmRNA/rRNA uracil-C5-methylase, TrmA/RlmC/RlmD family (COG2265; EC 2.1.1.35;EC 2.1.1.189;EC 2.1.1.190): PCAR_RS08670 (WP_041531730.1, 431 aa), PCAR_RS12965 (WP_041531379.1, 472 aa)
- TrmFO, Folate-dependent tRNA-U54 methylase TrmFO/GidA (COG1206; EC 2.1.1.74): PCAR_RS02700 (WP_011340087.1, 459 aa)
- TrmJ, tRNA-C32,U32 (ribose-2'-O)-methylase TrmJ or a related methyltransferase (COG0565; EC 2.1.1.200): PCAR_RS03625 (WP_052643316.1, 162 aa), PCAR_RS03635 (WP_052643318.1, 120 aa), PCAR_RS08665 (WP_011341278.1, 244 aa)
- Dcm, tRNA-C38 C5-methylase DNMT2/TRDMT1 (COG0270; EC 2.1.1.204): PCAR_RS02780 (WP_011340102.1, 405 aa)
- CmoM, tRNA-U34 5-carboxymethoxyuridine methylase CmoM (COG2227; EC:2.1.1.-): PCAR_RS00685 (WP_041531189.1, 191 aa), PCAR_RS03260 (WP_148204288.1, 229 aa), PCAR_RS06490 (WP_011340853.1, 407 aa), PCAR_RS09775 (WP_011341493.1, 240 aa)
- TapT, tRNA-U47 aminocarboxypropyltransferase TapT (COG1187; EC:2.5.1.25): PCAR_RS07340 (WP_011341025.1, 236 aa)
- TrmL, tRNA(Leu) C34 or U34 (ribose-2'-O)-methylase TrmL, contains SPOUT domain (COG0219; EC 2.1.1.207): PCAR_RS08160 (WP_011341181.1, 156 aa)
- TrmN6, tRNA1(Val) A37 N6-methylase TrmN6 (COG4123; EC 2.1.1.223): PCAR_RS12190 (WP_011341981.1, 249 aa)
- TrmO, tRNA (Thr-GGU) A37 N6-methylase (COG1720; EC 2.1.1.-): PCAR_RS11470 (WP_041531817.1, 159 aa), PCAR_RS12925 (WP_011342123.1, 237 aa)
- TrmR, tRNA 5-hydroxyU34 O-methylase TrmR/YrrM (COG4122; EC 2.1.1.-): PCAR_RS03875 (WP_011340325.1, 257 aa)
- Trm14, tRNA-G6 N2-methylase Trm14 (COG0116; EC 2.1.1.256): PCAR_RS11390 (WP_011341824.1, 713 aa), PCAR_RS12335 (WP_011342012.1, 369 aa)
- TruA, tRNA-U38,U39,U40 pseudouridine synthase TruA (COG0101; EC 5.4.99.12): PCAR_RS10510 (WP_011341646.1, 252 aa)
- TruB, tRNA-U55 pseudouridine synthase TruB (COG0130; EC 5.4.99.25): PCAR_RS08710 (WP_011341287.1, 306 aa)
- TruD, tRNA(Glu) U13 pseudouridine synthase TruD (COG0585; EC 5.4.99.27): PCAR_RS04575 (WP_011340463.1, 398 aa)
- Tyw1, Wyosine [tRNA(Phe)-imidazoG37] synthetase (COG0731; EC 4.1.3.44): PCAR_RS08850 (WP_281047825.1, 307 aa)
Not found in this genome: MiaE (COG4445), Pcc1 (COG2892), Trm11 (COG1041), MnmC (COG4121), QueFC (COG0780), QueG (COG1600), CCA1 (COG1746), Cgi121 (COG1617), Pus10 (COG1258), SEN2 (COG1676), Thg1 (COG4021), TmcA (COG1444), Trl1 (COG5324), Trm5 (COG2520), Trm7 (COG0293), CmoB (COG0500), TrmK (COG2384), TrmY (COG1901), Trm1 (COG1867), Trm10 (COG2419), Tyw3 (COG1590),  (COG2117)

Pathway or system: tRNA modification.
